# Chromatin organisation > post-translational histone modification > histone deacetylation > HD1 histone deacetylase family > class-I histone deacetylase activities > SNL-HDA19 histone deacetylase complex > key scaffold component SNL

Organism: Triticum turgidum
Source: MapMan bin assignment (PLAZA 5.0)

Genes assigned to this bin (3):
- TRITD1Av1G000450
- TRITD1Bv1G000730
- TRITD3Bv1G000950

Identifier: 12.3.2.1.1.2.2
Parent bin: Chromatin organisation > post-translational histone modification > histone deacetylation > HD1 histone deacetylase family > class-I histone deacetylase activities > SNL-HDA19 histone deacetylase complex
